# Arginine biosynthesis - Citrobacter portucalensis
KEGG pathway cpot00220
Organism: Citrobacter portucalensis (Prokaryotes > Bacteria > Enterobacteria > Citrobacter)
Projected from a reference pathway through KEGG orthologs, so not all of it need apply to this organism.
Class: Metabolism > Amino acid metabolism

[Ornithine biosynthesis, glutamate => ornithine (module M00028, complete in this genome)]
Step 1: L-Glutamate => N-Acetyl-L-glutamate. Acetyl-CoA + L-Glutamate <=> CoA + N-Acetyl-L-glutamate (R00259, EC 2.3.1.1). Catalysed by amino-acid N-acetyltransferase: FOB25_16095.
Step 2: N-Acetyl-L-glutamate => N-Acetyl-L-glutamate 5-phosphate. ATP + N-Acetyl-L-glutamate <=> ADP + N-Acetyl-L-glutamate 5-phosphate (R02649, EC 2.7.2.8). Catalysed by acetylglutamate kinase: argB (FOB25_10160).
Step 3: N-Acetyl-L-glutamate 5-phosphate => N-Acetyl-L-glutamate 5-semialdehyde. N-Acetyl-L-glutamate 5-semialdehyde + Orthophosphate + NADP+ <=> N-Acetyl-L-glutamate 5-phosphate + NADPH + H+ (R03443, EC 1.2.1.38). Catalysed by N-acetyl-gamma-glutamyl-phosphate reductase: argC (FOB25_10165).
Step 4: N-Acetyl-L-glutamate 5-semialdehyde => N-Acetylornithine. N-Acetylornithine + 2-Oxoglutarate <=> N-Acetyl-L-glutamate 5-semialdehyde + L-Glutamate (R02283, EC 2.6.1.11). Catalysed by acetylornithine/N-succinyldiaminopimelate aminotransferase: FOB25_13180.
Step 5: N-Acetylornithine => L-Ornithine. N-Acetylornithine + H2O <=> Acetate + L-Ornithine (R00669, EC 3.5.1.16). Catalysed by acetylornithine deacetylase: argE (FOB25_10170).

[Arginine biosynthesis, ornithine => arginine (module M00844, complete in this genome)]
Step 1: Carbamoyl phosphate + L-Ornithine => L-Citrulline. Carbamoyl phosphate + L-Ornithine <=> Orthophosphate + L-Citrulline (R01398, EC 2.1.3.3). Catalysed by ornithine carbamoyltransferase: argF (FOB25_08505).
Step 2: L-Citrulline + L-Aspartate => N-(L-Arginino)succinate. ATP + L-Citrulline + L-Aspartate <=> AMP + Diphosphate + N-(L-Arginino)succinate (R01954, EC 6.3.4.5). Catalysed by argininosuccinate synthase: argG (FOB25_14100).
Step 3: N-(L-Arginino)succinate => L-Arginine + Fumarate. N-(L-Arginino)succinate <=> Fumarate + L-Arginine (R01086, EC 4.3.2.1). Catalysed by argininosuccinate lyase: argH (FOB25_10155).

[Ornithine-ammonia cycle (module M00978, partly present)]
Step 1: Ammonia => L-Glutamine. ATP + L-Glutamate + Ammonia <=> ADP + Orthophosphate + L-Glutamine (R00253, EC 6.3.1.2). Catalysed by glutamine synthetase: FOB25_10655.
Step 2: L-Glutamine => Carbamoyl phosphate. 2 ATP + L-Glutamine + HCO3- + H2O <=> 2 ADP + Orthophosphate + L-Glutamate + Carbamoyl phosphate (R00575, EC 6.3.5.5). Catalysed by carbamoyl-phosphate synthase large subunit: carB (FOB25_07480); carbamoyl-phosphate synthase small subunit: carA (FOB25_07485).
Step 3: Carbamoyl phosphate => L-Citrulline. Reaction R01398 (argF), as in step 1 of module M00844.
Step 4: L-Citrulline => N-(L-Arginino)succinate. Reaction R01954 (argG), as in step 2 of module M00844.
Step 5: N-(L-Arginino)succinate => L-Arginine. Reaction R01086 (argH), as in step 3 of module M00844.
Step 6: L-Arginine => CO2 + Ammonia. Reaction R13308. No gene is listed for this step.

[Further reactions]
N-Acetyl-L-citrulline => L-Citrulline. N-Acetyl-L-citrulline + H2O <=> Acetate + L-Citrulline (R09107, EC 3.5.1.16). Catalysed by acetylornithine deacetylase: argE.
L-Glutamate <=> Ammonia. L-Glutamate + NAD+ + H2O <=> 2-Oxoglutarate + Ammonia + NADH + H+ (R00243, EC 1.4.1.3). Catalysed by glutamate dehydrogenase (NAD(P)+): FOB25_21970.
Ammonia <=> Carbamoyl phosphate. ATP + Ammonia + HCO3- <=> ADP + Carbamoyl phosphate + H2O (R00150, EC 2.7.2.2). Catalysed by carbamate kinase: FOB25_15895.
L-Glutamate <=> Ammonia. L-Glutamate + NADP+ + H2O <=> 2-Oxoglutarate + Ammonia + NADPH + H+ (R00248, EC 1.4.1.3, 1.4.1.4). Catalysed by glutamate dehydrogenase (NAD(P)+): FOB25_21970; glutamate dehydrogenase (NADP+): FOB25_01475.
L-Glutamine => Ammonia. L-Glutamine + H2O <=> L-Glutamate + Ammonia (R00256, EC 3.5.1.2, 6.3.5.5). Catalysed by glutaminase: glsB (FOB25_00020), glsA (FOB25_04035); carbamoyl-phosphate synthase large subunit: carB; carbamoyl-phosphate synthase small subunit: carA.
Urea => Ammonia + HCO3-. Urea + 2 H2O <=> HCO3- + 2 Ammonia (R13420, EC 3.5.1.5). Catalysed by urease subunit alpha: ureC (FOB25_14880); urease subunit beta: FOB25_14885; urease subunit gamma: FOB25_14890.
2-Oxoglutarate => L-Glutamate. L-Alanine + 2-Oxoglutarate <=> Pyruvate + L-Glutamate (R00258, EC 2.6.1.2). Catalysed by alanine-synthesizing transaminase: FOB25_18840.
2-Oxoglutarate => L-Glutamate. L-Aspartate + 2-Oxoglutarate <=> Oxaloacetate + L-Glutamate (R00355, EC 2.6.1.1). Catalysed by aspartate aminotransferase: FOB25_03105.

[Modules complete in this genome]
Ornithine biosynthesis, glutamate => ornithine (M00028)
Arginine biosynthesis, ornithine => arginine (M00844)
